DTDP-L-rhamnose biosynthesis in Anoxybacillus tengchongensis

Class: Carbohydrate biosynthesis. Proteins placed by automatic annotation (unreviewed entries).

Member: dTDP-4-dehydrorhamnose 3,5-epimerase (EC 5.1.3.13). Genes: HNQ82_000909 (A0A7W9YPS9)
  dTDP-4-dehydro-6-deoxy-alpha-D-glucose = dTDP-4-dehydro-beta-L-rhamnose [RHEA:16969]
Other members. Genes: HNQ82_000907 (A0A7W9YRV3)
